One subsystem of EMBL GEMs Thermanaerovibrio velox DSM 12556, a genome-scale metabolic model of Thermanaerovibrio velox DSM 12556: 9 reactions and 7 genes.
The model file names no subsystems; reactions are grouped by the subsystem or pathway that their identifiers have in BiGG, VMH, KEGG or MetaCyc, so a group may be only a fragment of its pathway.

reaction | equation | compartment | EC | gene rule | PMID
Adenosylhomocysteinase | S-Adenosyl-L-homocysteine + H2O <=> Adenosine + L-Homocysteine | cytosol | 3.3.1.1 | WP_006583407.1 | -
Cystathionine beta synthase | L-Homocysteine + L-Serine => L-Cystathionine + H2O | cytosol | 4.2.1.22 | WP_006583853.1 | -
Cystathionine b-lyase | L-Cystathionine + H2O => L-Homocysteine + Ammonium + Pyruvate | cytosol | 4.4.1.8 | WP_006582986.1 | -
Methionine synthase | 5-Methyltetrahydrofolate + L-Homocysteine => H+ + L-Methionine + 5,6,7,8-Tetrahydrofolate | cytosol | 2.1.1.13 | WP_006584337.1 | -
Methionine adenosyltransferase | ATP + H2O + L-Methionine => S-Adenosyl-L-methionine + Phosphate + Diphosphate | cytosol | 2.5.1.6 | WP_040825352.1 | -
Homoserine O trans acetylase | Acetyl-CoA + L-Homoserine <=> CoA + O Acetyl L homoserine | cytosol | 2.3.1.31 | WP_006582932.1 | -
O acetylhomoserine  thiol  lyase | Hydrogen sulfide + O Acetyl L homoserine => Acetate + H+ + L-Homocysteine | cytosol | 2.5.1.49 | WP_006582931.1 | -
Homoserine O-succinyltransferase | L-Homoserine + Succinyl-CoA => CoA + O-Succinyl-L-homoserine | cytosol | 2.3.1.46 | - | -
O-succinylhomoserine lyase (L-cysteine) | L-Cysteine + O-Succinyl-L-homoserine => L-Cystathionine + H+ + Succinate | cytosol | 2.5.1.48 | WP_006582931.1 | -

Subsystem: Methionine Metabolism